Gene set: KEGG_6-PHOSPHOFRUCTOKINASE_1
Species: Populus trichocarpa
Database: PlantGSEA
Description: 6-phosphofructokinase 1

Genes (5):
- Potri.003G151100
- Potri.006G152600
- Potri.007G010300
- Potri.016G002700
- Potri.018G069200
